# Thiamine metabolism - Chlamydophila parapsittaci
KEGG pathway cpaa00730
Organism: Chlamydophila parapsittaci (Prokaryotes > Bacteria > Chlamydiota > Chlamydia)
The steps and any description are KEGG's general ones. This genome's genes are matched to them by orthology.
Only part of this genome's gene assignments is listed here.
Class: Metabolism > Metabolism of cofactors and vitamins

Thiamine salvage pathway, HMP/HET => TMP (module M00899, partly present):
1) 5-(2-Hydroxyethyl)-4-methylthiazole => 4-Methyl-5-(2-phosphooxyethyl)thiazole. ATP + 5-(2-Hydroxyethyl)-4-methylthiazole <=> ADP + 4-Methyl-5-(2-phosphooxyethyl)thiazole (R04448, EC 2.7.1.50). Catalysed by hydroxyethylthiazole kinase: thiM (FI836_03770).
2) New starting compound: 4-Amino-5-hydroxymethyl-2-methylpyrimidine => 4-Amino-2-methyl-5-(phosphooxymethyl)pyrimidine. Reaction R03471.
3) 4-Amino-2-methyl-5-(phosphooxymethyl)pyrimidine => 4-Amino-5-hydroxymethyl-2-methylpyrimidine diphosphate. Reaction R04509.
4) 4-Amino-5-hydroxymethyl-2-methylpyrimidine diphosphate + 4-Methyl-5-(2-phosphooxyethyl)thiazole => Thiamin monophosphate. 4-Amino-5-hydroxymethyl-2-methylpyrimidine diphosphate + 4-Methyl-5-(2-phosphooxyethyl)thiazole <=> Diphosphate + Thiamin monophosphate (R03223, EC 2.5.1.3). Catalysed by thiamine-phosphate pyrophosphorylase: thiE (FI836_03765).

Further reactions:
* 4-Amino-5-hydroxymethyl-2-methylpyrimidine diphosphate + 2-(2-Carboxy-4-methylthiazol-5-yl)ethyl phosphate => Thiamin monophosphate. 4-Amino-5-hydroxymethyl-2-methylpyrimidine diphosphate + 2-(2-Carboxy-4-methylthiazol-5-yl)ethyl phosphate <=> Thiamin monophosphate + Diphosphate + CO2 (R10712, EC 2.5.1.3). Catalysed by thiamine-phosphate pyrophosphorylase: thiE.
